Glutathione metabolism in Pavo cristatus

Class: Sulfur metabolism. Proteins placed by automatic annotation (unreviewed entries).

Member: gamma-glutamyltransferase (EC 2.3.2.2); glutathione gamma-glutamate hydrolase (EC 3.4.19.13). Genes: ENSPSTG00000005542.1 (A0A8C9L7L2)
  an N-terminal (5-L-glutamyl)-[peptide] + an alpha-amino acid = 5-L-glutamyl amino acid + an N-terminal L-alpha-aminoacyl-[peptide] [RHEA:23904]
  glutathione + H2O = L-cysteinylglycine + L-glutamate [RHEA:28807]
  an S-substituted glutathione + H2O = an S-substituted L-cysteinylglycine + L-glutamate [RHEA:59468]
Member: gamma-glutamyltransferase (EC 2.3.2.2); glutathione gamma-glutamate hydrolase (EC 3.4.19.13). Genes: ENSPSTG00000005542.1 (A0A8C9EZD0), ENSPSTG00000014100.1 (A0A8C9FST1)
  an N-terminal (5-L-glutamyl)-[peptide] + an alpha-amino acid = 5-L-glutamyl amino acid + an N-terminal L-alpha-aminoacyl-[peptide] [RHEA:23904]
  an S-substituted glutathione + H2O = an S-substituted L-cysteinylglycine + L-glutamate [RHEA:59468]
  glutathione + H2O = L-cysteinylglycine + L-glutamate [RHEA:28807]
Member: glutathione gamma-glutamate hydrolase (EC 3.4.19.13); gamma-glutamyltransferase (EC 2.3.2.2). Genes: ENSPSTG00000002749.1 (A0A8C9ES45)
  glutathione + H2O = L-cysteinylglycine + L-glutamate [RHEA:28807]
  an N-terminal (5-L-glutamyl)-[peptide] + an alpha-amino acid = 5-L-glutamyl amino acid + an N-terminal L-alpha-aminoacyl-[peptide] [RHEA:23904]
  an S-substituted glutathione + H2O = an S-substituted L-cysteinylglycine + L-glutamate [RHEA:59468]
Member: glutathione gamma-glutamate hydrolase (EC 3.4.19.13); gamma-glutamyltransferase (EC 2.3.2.2). Genes: ENSPSTG00000002749.1 (A0A8C9ER64)
  an S-substituted glutathione + H2O = an S-substituted L-cysteinylglycine + L-glutamate [RHEA:59468]
  glutathione + H2O = L-cysteinylglycine + L-glutamate [RHEA:28807]
  an N-terminal (5-L-glutamyl)-[peptide] + an alpha-amino acid = 5-L-glutamyl amino acid + an N-terminal L-alpha-aminoacyl-[peptide] [RHEA:23904]
